Pyruvate metabolism in Clostridiales Family XIII bacterium CIM:MAG 1057 (metagenomic species pangenome msp_0665)
Subsystem of Gut microbiome atlas model msp_0665, a genome-scale metabolic model of Clostridiales Family XIII bacterium CIM:MAG 1057 (metagenomic species pangenome msp_0665). It holds 8 reactions.
The model file names no subsystems; reactions are grouped by the subsystem or pathway that their identifiers have in BiGG, VMH, KEGG or MetaCyc, so a group may be only a fragment of its pathway.

- PPi + AMP + Phosphoenolpyruvate => ATP + Phosphate + Pyruvate + H+ in the cytosol. ATP:pyruvate,orthophosphate phosphotransferase (EC 2.7.9.1), no gene assigned.
- NAD + L-Malate <=> NADH + CO2 + Pyruvate in the cytosol. (S)-Malate:NADP+ oxidoreductase(oxaloacetate-decarboxylating) (EC 1.1.1.38, 1.1.1.39, 1.1.1.40, 4.1.1.3), no gene assigned.
- NADP + L-Malate <=> NADPH + CO2 + Pyruvate in the cytosol. (S)-Malate:NADP+ oxidoreductase(oxaloacetate-decarboxylating) (EC 1.1.1.38, 1.1.1.39, 1.1.1.40, 4.1.1.3), no gene assigned.
- CoA + Acetyl adenylate => AMP + Acetyl-CoA in the cytosol. Acetyl adenylate:CoA ligase (AMP-forming) (EC 6.2.1.1), no gene assigned.
- PPi + Acetyl adenylate => ATP + Acetate + H+ in the cytosol. Acetate:CoA ligase (AMP-forming) (EC 6.2.1.1), no gene assigned.
- H2O + (R)-S-Lactoylglutathione => GSH + H+ + D-Lactate in the cytosol. S-(2-Hydroxyacyl)glutathione hydrolase (EC 3.1.2.6), no gene assigned.
- Phosphoenolpyruvate + NDP => Pyruvate + NTP in the cytosol. NTP:pyruvate O2-phosphotransferase (EC 2.7.1.40), no gene assigned.
- (R)-S-Lactoylglutathione => GSH + 2-Oxopropanal in the cytosol. (R)-S-Lactoylglutathione methylglyoxal-lyase (isomerizing) (EC 4.4.1.5), no gene assigned.